Lipoprotein biosynthesis (signal peptide cleavage) in Pediococcus claussenii ATCC BAA-344

Class: Protein modification. Proteins placed by automatic annotation (unreviewed entries).

Other members. Genes: lspA (PECL_1009, G8PDE2)
